Phospholipid biosynthesis in Luteitalea pratensis DSM 100886

Genome GCF_001618865.1 (Acidobacteriota); 8 of 8 orthologous groups present.

- PlsB, Glycerol-3-phosphate O-acyltransferase (COG2937; EC 2.3.1.15): LuPra_RS27805 (WP_110173784.1, 374 aa)
- PlsC, 1-acyl-sn-glycerol-3-phosphate acyltransferase (COG0204; EC 2.3.1.51): LuPra_RS15035 (WP_110171503.1, 254 aa), LuPra_RS24445 (WP_110173182.1, 245 aa), LuPra_RS27875 (WP_162472850.1, 897 aa)
- CdsA, CDP-diglyceride synthetase (COG0575; EC 2.7.7.41): LuPra_RS03350 (WP_110169444.1, 266 aa)
- Cls, Phosphatidylserine/phosphatidylglycerophosphate/cardiolipin synthase (COG1502; EC 2.7.8.8): LuPra_RS05955 (WP_110169897.1, 308 aa), LuPra_RS06000 (WP_110169904.1, 434 aa), LuPra_RS06005 (WP_110169905.1, 479 aa), LuPra_RS11975 (WP_110170955.1, 600 aa), LuPra_RS14995 (WP_162271406.1, 455 aa)
- Psd, Phosphatidylserine decarboxylase (COG0688; EC 4.1.1.65): LuPra_RS17640 (WP_110171958.1, 210 aa)
- PgsA, Phosphatidylglycerophosphate synthase (COG0558; EC 2.7.8.5): LuPra_RS19110 (WP_157899405.1, 183 aa), LuPra_RS22525 (WP_234800510.1, 239 aa), LuPra_RS32035 (WP_157899379.1, 186 aa)
- PgpA, Phosphatidylglycerophosphatase A (COG1267; EC 3.1.3.27): LuPra_RS21085 (WP_157899497.1, 156 aa)
- PgpB, Membrane-associated phospholipid phosphatase (COG0671; EC 3.1.3.27): LuPra_RS13345 (WP_162271379.1, 391 aa), LuPra_RS15360 (WP_157899234.1, 333 aa)
